Anthocyanin biosynthesis (pelargonidin 3-O-glucoside, cyanidin 3-O-glucoside)

Organism: Medicago truncatula
Source: Plant Reactome R-MTR-1119440; GO: anthocyanin-containing compound biosynthetic process (GO:0009718)

Inferred computationally, by protein orthology, from the curated rice pathway; names of forms and residue numbers follow that pathway's proteins.

Parent pathway: Secondary metabolism

Steps (the source gives no order):

Step 1. leucopelargonidin+alpha-ketoglutarate+O2->pelargonidin+succinate+CO2+H2O
Inputs: leucopelargonidin + 2OG + O2
Outputs: pelargonidin + SUCCA + CO2 + H2O
Takes place in: cytosol
Where:
  leucopelargonidin = cis-3,4-leucopelargonidin
  2OG = 2-oxoglutarate(2-)
  pelargonidin = pelargonidin chloride
  SUCCA = succinate(2-)

Step 2. Leucocyanidin oxygenase
Inputs: leucocyanidin + 2OG + O2
Outputs: cyanidin + SUCCA + CO2 + H2O
Takes place in: cytosol
Catalyst: LOC11436267, 2-oxoglutarate-dependent dioxygenase activity (EC 1.14.11)
Where:
  cyanidin = cyanidin cation

Genes (1): LOC11436267